# Predicted complex BAG1-BNC2-CACTIN-CHCHD2 and others
Organism: Homo sapiens
Complex Portal accession: CPX-20249

Components:
ZNF593 (Zinc finger protein 593, UniProt O00488)
HOXA9 (Homeobox protein Hox-A9, UniProt P31269)
RNF220 (E3 ubiquitin-protein ligase RNF220, UniProt Q5VTB9)
BNC2 (Zinc finger protein basonuclin-2, UniProt Q6ZN30)
CACTIN (Splicing factor Cactin, UniProt Q8WUQ7)
MBD6 (Methyl-CpG-binding domain protein 6, UniProt Q96DN6)
ZFP91 (E3 ubiquitin-protein ligase ZFP91, UniProt Q96JP5)
BAG1 (BAG family molecular chaperone regulator 1, UniProt Q99933)
SP140L (Nuclear body protein SP140-like protein, UniProt Q9H930)
GPATCH2L (G patch domain-containing protein 2-like, UniProt Q9NWQ4)
SS18L2 (SS18-like protein 2, UniProt Q9UHA2)
POLDIP2 (Polymerase delta-interacting protein 2, UniProt Q9Y2S7)
CHCHD2 (Coiled-coil-helix-coiled-coil-helix domain-containing protein 2, UniProt Q9Y6H1)

hu.MAP: huMAP3_02568.1
Evidence: machine learning method evidence used in automatic assertion (ECO:0008004)